Organism: Halomonas heilongjiangensis. Proteins placed by automatic annotation (unreviewed entries).

Member: thymidylate synthase (EC 2.1.1.45). Genes: thyA (C1H66_10135, A0A2N7TN84)
  dUMP + (6R)-5,10-methylene-5,6,7,8-tetrahydrofolate = 7,8-dihydrofolate + dTMP [RHEA:12104]

Pathway: dTTP biosynthesis (pyrimidine metabolism) in Halomonas heilongjiangensis.
